Cyclic 2,3-diphosphoglycerate biosynthesis in Methanosphaera stadtmanae DSM 3091

Class: Thermoadapter biosynthesis. Proteins placed by automatic annotation (unreviewed entries).

Sub-pathway: cyclic 2,3-diphosphoglycerate from 2-phospho-D-glycerate
Step 1 of 2: 2-phosphoglycerate kinase (EC 2.7.2.16). Genes: pgk2-1 (Msp_0443, Q2NH60)
  (2R)-2-phosphoglycerate + ATP = (2R)-2,3-bisphosphoglycerate + ADP + H(+) [RHEA:42408]
